# Phenylalanine, tyrosine and tryptophan biosynthesis - Algimonas porphyrae
KEGG pathway apop00400
Organism: Algimonas porphyrae (Prokaryotes > Bacteria > Alphaproteobacteria > Algimonas)
Projected from a reference pathway through KEGG orthologs, so not all of it need apply to this organism.
Only part of this genome's gene assignments is listed here.
Class: Metabolism > Amino acid metabolism

## Shikimate pathway, phosphoenolpyruvate + erythrose-4P => chorismate (module M00022, complete in this genome)
1) Phosphoenolpyruvate + D-Erythrose 4-phosphate => 2-Dehydro-3-deoxy-D-arabino-heptonate 7-phosphate. Reaction R01826.
2) 2-Dehydro-3-deoxy-D-arabino-heptonate 7-phosphate => 3-Dehydroquinate. 2-Dehydro-3-deoxy-D-arabino-heptonate 7-phosphate <=> 3-Dehydroquinate + Orthophosphate (R03083, EC 4.2.3.4). Catalysed by 3-dehydroquinate synthase: aroB (AB6B39_02765).
3) 3-Dehydroquinate <=> 3-Dehydroshikimate. Reaction R03084.
4) 3-Dehydroshikimate <=> Shikimate. Shikimate + NADP+ <=> 3-Dehydroshikimate + NADPH + H+ (R02413, EC 1.1.1.25). Catalysed by shikimate dehydrogenase: aroE (AB6B39_01830).
5) Shikimate => Shikimate 3-phosphate. Reaction R02412.
6) Shikimate 3-phosphate <=> 5-O-(1-Carboxyvinyl)-3-phosphoshikimate. Phosphoenolpyruvate + Shikimate 3-phosphate <=> Orthophosphate + 5-O-(1-Carboxyvinyl)-3-phosphoshikimate (R03460, EC 2.5.1.19). Catalysed by 3-phosphoshikimate 1-carboxyvinyltransferase: aroA (AB6B39_05805).
7) 5-O-(1-Carboxyvinyl)-3-phosphoshikimate => Chorismate. 5-O-(1-Carboxyvinyl)-3-phosphoshikimate <=> Chorismate + Orthophosphate (R01714, EC 4.2.3.5). Catalysed by chorismate synthase: aroC (AB6B39_12230).

## Tryptophan biosynthesis, chorismate => tryptophan (module M00023, complete in this genome)
1) Chorismate => Anthranilate. Chorismate + Ammonia <=> Anthranilate + Pyruvate + H2O (R00985, EC 4.1.3.27). Catalysed by anthranilate synthase component I: trpE (AB6B39_08960). Alternatively: Chorismate + L-Glutamine <=> Anthranilate + Pyruvate + L-Glutamate (R00986, EC 4.1.3.27). Catalysed by anthranilate synthase component I: trpE.
2) Anthranilate <=> N-(5-Phospho-D-ribosyl)anthranilate. Reaction R01073.
3) N-(5-Phospho-D-ribosyl)anthranilate <=> 1-(2-Carboxyphenylamino)-1-deoxy-D-ribulose 5-phosphate. Reaction R03509.
4) 1-(2-Carboxyphenylamino)-1-deoxy-D-ribulose 5-phosphate <=> Indoleglycerol phosphate. 1-(2-Carboxyphenylamino)-1-deoxy-D-ribulose 5-phosphate <=> Indoleglycerol phosphate + CO2 + H2O (R03508, EC 4.1.1.48). Catalysed by indole-3-glycerol phosphate synthase: trpC (AB6B39_10155).
5) Indoleglycerol phosphate <=> L-Tryptophan. L-Serine + Indoleglycerol phosphate <=> L-Tryptophan + D-Glyceraldehyde 3-phosphate + H2O (R02722, EC 4.2.1.20). Catalysed by tryptophan synthase alpha chain: trpA (AB6B39_08800).

## Further reactions
Indoleglycerol phosphate <=> Indole. Indoleglycerol phosphate <=> Indole + D-Glyceraldehyde 3-phosphate (R02340, EC 4.2.1.20). Catalysed by tryptophan synthase alpha chain: trpA.
Indole => L-Tryptophan. L-Serine + Indole <=> L-Tryptophan + H2O (R00674, EC 4.2.1.20). Catalysed by tryptophan synthase alpha chain: trpA.
L-Phenylalanine => L-Tyrosine. Tetrahydrobiopterin + L-Phenylalanine + Oxygen <=> Dihydrobiopterin + L-Tyrosine + H2O (R01795, EC 1.14.16.1). Catalysed by phenylalanine-4-hydroxylase: phhA (AB6B39_11185).

## Modules complete in this genome
Shikimate pathway, phosphoenolpyruvate + erythrose-4P => chorismate (M00022)
Tryptophan biosynthesis, chorismate => tryptophan (M00023)
